Nucleotide Salvage Pathway in Corynebacterium cystitidis DSM 20524
Subsystem of EMBL GEMs Corynebacterium cystitidis DSM 20524, a genome-scale metabolic model of Corynebacterium cystitidis DSM 20524. It holds 61 reactions and 34 genes.
The model file names no subsystems; reactions are grouped by the subsystem or pathway that their identifiers have in BiGG, VMH, KEGG or MetaCyc, so a group may be only a fragment of its pathway.

1. Adenylate kinase, EC 2.7.4.3
   AMP + ATP <-> 2 ADP  (cytosol)
   Genes: WP_092256370.1

2. Adentylate kinase (GTP), EC 2.7.4.4
   AMP + GTP <-> ADP + GDP  (cytosol)
   Genes: WP_092256370.1

3. Adenylate cyclase, EC 4.6.1.1
   ATP -> CAMP + Diphosphate  (cytosol)
   Genes: WP_092259514.1 or WP_092261044.1

4. 3',5'-cyclic-nucleotide phosphodiesterase, EC 3.1.4.53
   CAMP + H2O -> AMP + H+  (cytosol)

5. AMP nucleosidase, EC 3.2.2.4
   AMP + H2O -> Adenine + Alpha-D-Ribose 5-phosphate  (cytosol)
   Genes: WP_092260485.1

6. Adenine phosphoribosyltransferase, EC 2.4.2.8
   Adenine + 5-Phospho-alpha-D-ribose 1-diphosphate -> AMP + Diphosphate  (cytosol)
   Genes: WP_092255119.1

7. Ap4A synthetase, EC 2.7.7
   2 ATP + H+ -> P1,P4-Bis(5'-adenosyl) tetraphosphate + Diphosphate  (cytosol)
   Genes: WP_092259956.1

8. Ap4A hydrolase, EC 3.6.1.41
   P1,P4-Bis(5'-adenosyl) tetraphosphate + H2O -> 2 ADP + 2 H+  (cytosol)
   Genes: WP_092255086.1

9. ATP amine hydrolysis (spontaneous), EC 3.5.4.18
   ATP + H+ + H2O -> ITP + Ammonium  (cytosol)
   Genes: none (spontaneous)

10. Adentylate kinase (ITP)
   AMP + ITP <-> ADP + IDP  (cytosol)
   Genes: WP_092256370.1

11. Nucleoside-triphosphatase (ITP), EC 3.6.1.5
   H2O + ITP -> H+ + IDP + Phosphate  (cytosol)
   Genes: WP_092255827.1

12. Nucleoside triphosphate pyrophosphorylase (itp), EC 3.6.1.8
   H2O + ITP -> H+ + IMP + Diphosphate  (cytosol)
   Genes: WP_092257484.1

13. Cytosine deaminase, EC 3.5.4.1
   Cytosine + H+ + H2O -> Ammonium + Uracil  (cytosol)
   Genes: WP_092258928.1 or WP_092259270.1

14. Pyrimidine-nucleoside phosphorylase (uracil), EC 2.4.2.3
   Phosphate + Uridine <-> Alpha-D-Ribose 1-phosphate + Uracil  (cytosol)

15. Purine-nucleoside phosphorylase (Guanosine), EC 2.4.2.15
   Guanosine + Phosphate <-> Guanine + Alpha-D-Ribose 1-phosphate  (cytosol)

16. Guanine phosphoribosyltransferase, EC 2.4.2.8
   Guanine + 5-Phospho-alpha-D-ribose 1-diphosphate -> GMP + Diphosphate  (cytosol)
   Genes: WP_092257360.1

17. Guanylate kinase (GMP:ATP), EC 2.7.4.8
   ATP + GMP <-> ADP + GDP  (cytosol)
   Genes: WP_092255193.1

18. Uracil phosphoribosyltransferase, EC 2.4.2.9
   5-Phospho-alpha-D-ribose 1-diphosphate + Uracil -> Diphosphate + UMP  (cytosol)
   Genes: WP_092255178.1 or WP_092256124.1

19. UMP kinase, EC 2.7.4.4
   ATP + UMP <-> ADP + UDP  (cytosol)
   Genes: WP_092254756.1 or WP_092255563.1

20. Cytidylate kinase (CMP), EC 2.7.4.25
   ATP + CMP <-> ADP + CDP  (cytosol)
   Genes: WP_092255563.1

21. Nucleoside-diphosphate kinase (ATP:CDP), EC 2.7.4.6
   ATP + CDP <-> ADP + CTP  (cytosol)
   Genes: WP_092257737.1

22. Nucleoside-triphosphatase (CTP), EC 3.6.1.5
   CTP + H2O -> CDP + H+ + Phosphate  (cytosol)
   Genes: WP_092255827.1

23. Ribonucleoside-diphosphate reductase (CDP), EC 1.17.4.1
   CDP + Reduced thioredoxin -> DCDP + H2O + Oxidized thioredoxin  (cytosol)
   Genes: WP_092259769.1 or (WP_092257435.1 and WP_092257441.1)

24. Cytidylate kinase (dCMP), EC 2.7.4.25
   ATP + DCMP <-> ADP + DCDP  (cytosol)
   Genes: WP_092255563.1

25. Nucleoside-diphosphate kinase (ATP:dCDP), EC 2.7.4.6
   ATP + DCDP <-> ADP + DCTP  (cytosol)
   Genes: WP_092257737.1

26. DCTP deaminase, EC 3.5.4.13
   DCTP + H+ + H2O -> DUTP + Ammonium  (cytosol)
   Genes: WP_092258081.1

27. DUTP diphosphatase, EC 3.6.1.23
   DUTP + H2O -> DUMP + H+ + Diphosphate  (cytosol)
   Genes: WP_092255050.1 or WP_092260891.1

28. Thymidylate synthase, EC 2.1.1.45
   DUMP + 5,10-Methylenetetrahydrofolate -> 7,8-Dihydrofolate + DTMP  (cytosol)
   Genes: WP_092254896.1 or WP_092258755.1

29. DTMP kinase, EC 2.7.4.9
   ATP + DTMP <-> ADP + DTDP  (cytosol)
   Genes: WP_092255849.1

30. Nucleoside-diphosphate kinase (ATP:dTDP), EC 2.7.4.6
   ATP + DTDP <-> ADP + DTTP  (cytosol)
   Genes: WP_092257737.1

31. Nucleoside triphosphate pyrophosphorylase (dttp), EC 3.6.1.19
   DTTP + H2O -> DTMP + H+ + Diphosphate  (cytosol)
   Genes: WP_092260891.1

32. Nucleoside-diphosphate kinase (ATP:dUDP), EC 2.7.4.6
   ATP + DUDP <-> ADP + DUTP  (cytosol)
   Genes: WP_092257737.1

33. Nucleoside triphosphate pyrophosphorylase (dctp), EC 3.6.1.65
   DCTP + H2O -> DCMP + H+ + Diphosphate  (cytosol)
   Genes: WP_092256996.1 or WP_092260891.1

34. Nucleoside triphosphate pyrophosphorylase (ctp), EC 3.6.1.8
   CTP + H2O -> CMP + H+ + Diphosphate  (cytosol)
   Genes: WP_092256996.1 or WP_092260891.1

35. Ribonucleoside triphosphate reductase  CTP, EC 1.17.4.2
   CTP + Reduced thioredoxin -> DCTP + H2O + Oxidized thioredoxin  (cytosol)
   Genes: WP_092257549.1 or WP_092259769.1

36. GTP diphosphohydrolase, EC 3.6.1.5
   GTP + 2 H2O -> GMP + 2 H+ + 2 Phosphate  (cytosol)
   Genes: WP_092255123.1

37. GTP amine hydrolysis (spontaneous)
   GTP + H+ + H2O -> Ammonium + XTP  (cytosol)
   Genes: none (spontaneous)

38. Nucleoside triphosphate pyrophosphorylase (xtp), EC 3.6.1.66
   H2O + XTP -> H+ + Diphosphate + Xanthosine 5'-phosphate  (cytosol)
   Genes: WP_092257484.1

39. Hypoxanthine phosphoribosyltransferase (Hypoxanthine), EC 2.4.2.8
   Hypoxanthine + 5-Phospho-alpha-D-ribose 1-diphosphate -> IMP + Diphosphate  (cytosol)
   Genes: WP_092257360.1 or WP_092259982.1

40. Nucleoside-diphosphate kinase (ATP:GDP), EC 2.7.4.6
   ATP + GDP <-> ADP + GTP  (cytosol)
   Genes: WP_092257737.1

41. Nucleoside-diphosphate kinase (ATP:UDP), EC 2.7.4.6
   ATP + UDP <-> ADP + UTP  (cytosol)
   Genes: WP_092257737.1

42. Nucleoside triphosphate pyrophosphorylase (utp), EC 3.6.1.8
   H2O + UTP -> H+ + Diphosphate + UMP  (cytosol)
   Genes: WP_092260891.1

43. Ribonucleoside triphosphate reductase  UTP, EC 1.17.4.2
   Reduced thioredoxin + UTP -> DUTP + H2O + Oxidized thioredoxin  (cytosol)
   Genes: WP_092257549.1 or WP_092259769.1

44. Nicotinate-nucleotide adenylyltransferase, EC 2.7.7.18
   ATP + H+ + Nicotinate D-ribonucleotide <-> Deamino-NAD+ + Diphosphate  (cytosol)
   Genes: WP_092257919.1

45. Nucleoside-triphosphatase (GTP), EC 3.6.5.6
   GTP + H2O -> GDP + H+ + Phosphate  (cytosol)
   Genes: WP_092255827.1

46. Nucleoside triphosphate pyrophosphorylase (gtp), EC 3.6.1.8
   GTP + H2O -> GMP + H+ + Diphosphate  (cytosol)
   Genes: WP_092260891.1

47. Nucleoside triphosphate pyrophosphorylase (atp), EC 3.6.1.8
   ATP + H2O -> AMP + H+ + Diphosphate  (cytosol)
   Genes: WP_092260891.1

48. Nucleoside triphosphate tripolyhydrolase
   GTP + H2O -> Guanosine + Inorganic triphosphate  (cytosol)
   Genes: WP_092260757.1

49. Ribonucleoside-diphosphate reductase (ADP), EC 1.17.4.1
   ADP + Reduced thioredoxin -> DADP + H2O + Oxidized thioredoxin  (cytosol)
   Genes: WP_092259769.1

50. Deoxyadenylate kinase, EC 2.7.4.3
   ATP + DAMP <-> ADP + DADP  (cytosol)
   Genes: WP_092259350.1

51. Nucleoside-diphosphate kinase (ATP:dADP), EC 2.7.4.6
   ATP + DADP <-> ADP + DATP  (cytosol)
   Genes: WP_092257737.1

52. Nucleoside triphosphate pyrophosphorylase (datp), EC 3.6.1.19
   DATP + H2O -> DAMP + H+ + Diphosphate  (cytosol)
   Genes: WP_092260891.1

53. Ribonucleoside-diphosphate reductase (GDP), EC 1.17.4.1
   GDP + Reduced thioredoxin -> DGDP + H2O + Oxidized thioredoxin  (cytosol)
   Genes: WP_092259769.1 or (WP_092257435.1 and WP_092257441.1)

54. Deoxyguanylate kinase (dGMP:ATP), EC 2.7.4.8
   ATP + DGMP <-> ADP + DGDP  (cytosol)
   Genes: WP_092255193.1

55. Nucleoside-diphosphate kinase (ATP:dGDP), EC 2.7.4.6
   ATP + DGDP <-> ADP + DGTP  (cytosol)
   Genes: WP_092257737.1

56. Nucleoside triphosphate pyrophosphorylase (dgtp), EC 3.6.1.19
   DGTP + H2O -> DGMP + H+ + Diphosphate  (cytosol)
   Genes: WP_092260891.1

57. Nucleoside triphosphate tripolyhydrolase, EC 3.1.5.1
   DGTP + H2O -> Deoxyguanosine + Inorganic triphosphate  (cytosol)
   Genes: WP_092260757.1

58. Ribonucleoside-diphosphate reductase (UDP), EC 1.17.4.1
   Reduced thioredoxin + UDP -> DUDP + H2O + Oxidized thioredoxin  (cytosol)
   Genes: WP_092259769.1

59. Ribonucleoside triphosphate reductase  ATP, EC 1.17.4.2
   ATP + Reduced thioredoxin -> DATP + H2O + Oxidized thioredoxin  (cytosol)
   Genes: WP_092257549.1 or WP_092259769.1

60. Ribonucleoside triphosphate reductase  GTP, EC 1.17.4.2
   GTP + Reduced thioredoxin -> DGTP + H2O + Oxidized thioredoxin  (cytosol)
   Genes: WP_092257549.1 or WP_092259769.1

61. Xanthine phosphoribosyltransferase, EC 2.4.2.8
   5-Phospho-alpha-D-ribose 1-diphosphate + Xanthine -> Diphosphate + Xanthosine 5'-phosphate  (cytosol)
   Genes: WP_092257360.1

Genes: WP_092256370.1, WP_092259514.1, WP_092261044.1, WP_092255119.1, WP_092260485.1, WP_092255086.1, WP_092259956.1, WP_092258928.1, WP_092259270.1, WP_092255563.1, WP_092259350.1, WP_092258081.1, WP_092255193.1, WP_092255849.1, WP_092255050.1, WP_092260891.1, WP_092255123.1, WP_092257360.1, WP_092259982.1, WP_092257737.1, WP_092257919.1, WP_092255827.1, WP_092257484.1, WP_092256996.1, WP_092260757.1, WP_092259769.1, WP_092257435.1, WP_092257441.1, WP_092257549.1, WP_092254896.1, WP_092258755.1, WP_092254756.1, WP_092255178.1, WP_092256124.1